Diterpenoid biosynthesis - Pyricularia grisea
KEGG pathway pgri00904
Organism: Pyricularia grisea (Eukaryotes > Fungi > Ascomycetes > Sordariomycetes)
The steps and any description are KEGG's general ones. This genome's genes are matched to them by orthology.
Class: Metabolism > Metabolism of terpenoids and polyketides

[Reactions]
Geranylgeranyl diphosphate <=> ent-Copalyl diphosphate (R02068, EC 5.5.1.13). Catalysed by ent-copalyl diphosphate/ent-kaurene synthase: PgNI_12055, PgNI_12444.
ent-Copalyl diphosphate => ent-Kaurene. ent-Copalyl diphosphate <=> ent-Kaurene + Diphosphate (R05092, EC 4.2.3.19). Catalysed by ent-copalyl diphosphate/ent-kaurene synthase: PgNI_12055, PgNI_12444.
ent-Kaurene => Kaur-16-en-18-ol. ent-Kaurene + [Reduced NADPH---hemoprotein reductase] + Oxygen <=> Kaur-16-en-18-ol + [Oxidized NADPH---hemoprotein reductase] + H2O (R06291, EC 1.14.14.86). Catalysed by ent-kaurene oxidase: PgNI_07976, PgNI_07987, PgNI_10620, PgNI_11810.
Kaur-16-en-18-ol => Kaur-16-en-18-al. Kaur-16-en-18-ol + [Reduced NADPH---hemoprotein reductase] + Oxygen <=> Kaur-16-en-18-al + [Oxidized NADPH---hemoprotein reductase] + 2 H2O (R06292, EC 1.14.14.86). Catalysed by ent-kaurene oxidase: PgNI_07976, PgNI_07987, PgNI_10620, PgNI_11810.
Kaur-16-en-18-al => Kaur-16-en-18-oic acid. Kaur-16-en-18-al + [Reduced NADPH---hemoprotein reductase] + Oxygen <=> Kaur-16-en-18-oic acid + [Oxidized NADPH---hemoprotein reductase] + H2O (R06293, EC 1.14.14.86). Catalysed by ent-kaurene oxidase: PgNI_07976, PgNI_07987, PgNI_10620, PgNI_11810.
